A pathway in Bos taurus.

How the pathway is wired (the order is not curated; it follows the arrows of the diagram):
1. TGF-B {P} -> PI3K [thyroid cell]
2. TGF-B {P} -> MAPK [thyroid cell]
3. TGF-B {P} -> SMAD3 {P}:SMAD4:SMAD2 {P} complex
4. PI3K [thyroid cell] -> (MAPK3 {P}, MAPK1 {P})
5. (MAPK3 {P}, MAPK1 {P}) -> Late Response TF; EMT Transcription Factors; Early Response TF (RUNX2, ID1, SNAI1, SNAI2)
6. Late Response TF; EMT Transcription Factors; Early Response TF (RUNX2, ID1, SNAI1, SNAI2) drives transcription or translation of Mesenchymal Markers (CDH2, TNC, FN1, CDH6, VIM)
7. Late Response TF; EMT Transcription Factors; Early Response TF (RUNX2, ID1, SNAI1, SNAI2) -| Epithelial Markers (CDH16, CDH1) (dashed line)
8. SMAD3 {P}:SMAD4:SMAD2 {P} complex -> Late Response TF; EMT Transcription Factors; Early Response TF (RUNX2, ID1, SNAI1, SNAI2)
9. (AKT2 {P}, AKT1 {P}, AKT3 {P}) -> Late Response TF; EMT Transcription Factors; Early Response TF (RUNX2, ID1, SNAI1, SNAI2)

Members (19): AKT2, RUNX2, CDH16, CDH2, CDH1, TNC, MAPK3, SMAD3, SMAD4, ID1, MAPK1, FN1, SNAI1, CDH6, VIM, SMAD2, SNAI2, AKT1, AKT3

Pathway name: TGF-beta signaling in thyroid cells for epithelial-mesenchymal transition
Organism: Bos taurus. WikiPathways WP3859.
This pathway was inferred from Homo sapiens pathway WP3859.gpml (WP3859_r137179) with a 95.0% conversion rate.
Classified as: signaling pathway; thyroid gland cancer

This pathway is based on the Figure 7 of "Cadherin 6 Is a New RUNX2 Target in TGF-β Signalling Pathway" (see bibliography). TGF-B is a target gene in thyroid cells in the causation of cancer. When TGF-B is activated, the pathway can take 2 directions, through a SMAD pathway or a Non-Smad pathway. Through the SMAD pathway, SMAD separates into SMAD2/3, SMAD4, and involves phosphates into the nuclear signalling. Through the Non-SMAD pathway, the activation of MAPK and Pi3k  causes the activation of ERK, AKT and phosphates, and then into the nuclear signalling. Within the nuclear signalling, EMT-TF has two responses, early and late. With the early response, EMT-TF signals to Id1 and RUNX2, and with the late response, EMT-TF signals to Snai1 and Snai2. Depending on the response also dictates the type of marker that will follow. If early, N-CAD,FN1,VIM,TNC, and CDH6 all cause the activation of the Mesenchymal markers. If late, E-CAD, and CDH16 cause the inhibition of the Epithelial Markers.  

Proteins on this pathway have targeted assays available via the CPTAC Assay Portal.

Linked pathways: SMAD Pathways
Diagram labels: Non-SMAD Pathway; Thyroid cell; Nucleus
Notes on components:
- MAPK3 {P}: ERK Not Specified
- AKT1 {P}: AKT Not Specified
References:
- Sancisi V et al. (2013) Cadherin 6 is a new RUNX2 target in TGF-β signalling pathway. PLoS One. PMID 24069422